Citric acid cycle in Selenomonas sp F0473
Subsystem of AGORA2 Selenomonas sp F0473, a genome-scale metabolic model of Selenomonas sp F0473, version 2.01. It holds 18 reactions and 19 genes.

reaction | equation | compartment | EC | gene rule | PMID
aconitase (half-reaction A, Citrate hydro-lyase) | Citrate <-> cis-Aconitate + H2O | cytosol | 4.2.1.3 | - | -
aconitase (half-reaction B, Isocitrate hydro-lyase) | cis-Aconitate + H2O <-> Isocitrate | cytosol | 4.2.1.3 | - | -
isocitrate dehydrogenase NAD | Isocitrate + NAD+ <-> 2-Oxoglutarate + CO2 + NADH | cytosol | 1.1.1.41 | - | -
isocitrate dehydrogenase (NADP) | Isocitrate + NADP+ <-> 2-Oxoglutarate + CO2 + NADPH | cytosol | 1.1.1.42 | - | -
2-oxoglutarate synthase (rev) | CO2 + Reduced ferredoxin + Succinyl-CoA <-> 2-Oxoglutarate + CoA + Oxidized ferredoxin + H+ | cytosol | 1.2.7.3 | HMPREF9161_RS07230 or HMPREF9161_RS07220 or HMPREF9161_RS07225 or HMPREF9161_RS07235 | -
Citrate Lyase | Citrate -> Acetate + Oxaloacetate | cytosol | 4.1.3.6 | HMPREF9161_RS07425 or HMPREF9161_RS07430 or HMPREF9161_RS07420 | -
Malate Dehydrogenase | L-malate + NAD+ <-> H+ + NADH + Oxaloacetate | cytosol | 1.1.1.299, 1.1.1.37 | HMPREF9161_RS01585 | -
Oxaloacetate synthase, reversible | Citrate + CoA + H+ <-> Acetyl-CoA + H2O + Oxaloacetate | cytosol | 2.3.3.1, 2.3.3.3, 4.1.3.7 | - | -
phosphoenolpyruvate carboxykinase | ATP + Oxaloacetate <-> ADP + CO2 + Phosphoenolpyruvate | cytosol | 4.1.1.49 | HMPREF9161_RS03425 | -
succinate dehyrdogenase | FADH2 + Ubiquinone-8 <-> FAD + Ubiquinol-8 | cytosol | 1.3.99.1 | (HMPREF9161_RS02300 and HMPREF9161_RS02295) or HMPREF9161_RS02305 | -
fumarate reductase | Fumarate + Menaquinol 8 -> Menaquinone 8 + Succinate | cytosol | 1.3.99.1 | HMPREF9161_RS02300 or (HMPREF9161_RS00710 and unknown genes and HMPREF9161_RS02305 and unknown gene) or (HMPREF9161_RS02295 and HMPREF9161_RS02300) | -
succinate dehydrogenase | FAD + Succinate <-> FADH2 + Fumarate | cytosol | 1.3.5.2 | (HMPREF9161_RS02300 and HMPREF9161_RS02295 and HMPREF9161_RS02305) or HMPREF9161_RS00710 | -
fumarate reductase | 2-Demethylmenaquinol 8 + Fumarate -> 2-Demethylmenaquinone 8 + Succinate | cytosol | 1.3.99.1 | HMPREF9161_RS02300 or (HMPREF9161_RS00710 and unknown genes and HMPREF9161_RS02305 and unknown gene) or (HMPREF9161_RS02295 and HMPREF9161_RS02300) | -
succinate dehydrogenase (irreversible) | Ubiquinone-8 + Succinate -> Fumarate + Ubiquinol-8 | cytosol | 1.3.5.2 | HMPREF9161_RS02300 or (unknown gene and HMPREF9161_RS02305 and unknown genes and HMPREF9161_RS00710 and unknown gene) or (HMPREF9161_RS02300 and HMPREF9161_RS02295) | -
fumarate reductase | Fumarate + Ubiquinol-8 -> Ubiquinone-8 + Succinate | cytosol | 1.3.99.1 | - | -
succinyl-CoA synthetase (ADP-forming) | ATP + CoA + Succinate <-> ADP + phosphate + Succinyl-CoA | cytosol | 6.2.1.5 | HMPREF9161_RS07085 and HMPREF9161_RS07080 | -
Fumarase | Fumarate + H2O <-> L-malate | cytosol | 4.2.1.2 | (HMPREF9161_RS02310 or HMPREF9161_RS02315) or HMPREF9161_RS04005 | -
malic enzyme (NAD) | L-malate + NAD+ -> CO2 + NADH + Pyruvate | cytosol | 1.1.1.38 | HMPREF9161_RS03270 | -

Genes: HMPREF9161_RS07425, HMPREF9161_RS07430, HMPREF9161_RS07420, HMPREF9161_RS02300, HMPREF9161_RS00710, HMPREF9161_RS02305, HMPREF9161_RS02295, HMPREF9161_RS02310, HMPREF9161_RS02315, HMPREF9161_RS04005, HMPREF9161_RS01585, HMPREF9161_RS03270, HMPREF9161_RS07230, HMPREF9161_RS07220, HMPREF9161_RS07225, HMPREF9161_RS07235, HMPREF9161_RS03425, HMPREF9161_RS07085, HMPREF9161_RS07080